# Oxidative phosphorylation - Fervidobacterium islandicum
KEGG pathway fia00190
Organism: Fervidobacterium islandicum (Prokaryotes > Bacteria > Thermotogota > Fervidobacterium)
Genes are placed on KEGG's reference pathway by orthology. The organism may not use every step.
Class: Metabolism > Energy metabolism

Reactions:
- Ubiquinone + NADH + H+ => Ubiquinol + NAD+. Ubiquinone + NADH + H+ + 4 H+ <=> Ubiquinol + NAD+ + 4 H+ (R11945, EC 7.1.1.2). Catalysed by NADH-quinone oxidoreductase subunit B: NA23_10150; NADH-quinone oxidoreductase subunit C: NA23_10145; NADH-quinone oxidoreductase subunit D: NA23_10140; NADH-quinone oxidoreductase subunit E: NA23_05525, NA23_05540; NADH-quinone oxidoreductase subunit F: nuoF (NA23_05530); NADH-quinone oxidoreductase subunit H: NA23_10155; NADH-quinone oxidoreductase subunit N: NA23_10165.

Other genes on the map:
- atpA (NA23_03545): F0F1 ATP synthase subunit alpha [K02111; EC 7.1.2.2, 7.2.2.1]
- atpD (NA23_03535): F0F1 ATP synthase subunit beta [K02112; EC 7.1.2.2, 7.2.2.1]
- atpG (NA23_03540): ATP synthase F1 subunit gamma [K02115]
- NA23_03550: F0F1 ATP synthase subunit delta [K02113]
- NA23_03530: F0F1 ATP synthase subunit epsilon [K02114]
- atpB (NA23_03565): F0F1 ATP synthase subunit A [K02108]
- atpF (NA23_03555): F0F1 ATP synthase subunit B [K02109]
- NA23_03560: F0F1 ATP synthase subunit C [K02110]

Modules complete in this genome:
- F-type ATPase, prokaryotes and chloroplasts (M00157)
